Organism: Rattus norvegicus (translated from human by orthology)
Evidence: text mining, prediction, high-throughput screens or automatic expansion of pathway diagrams; not curated as such by hand

Text-mined or predicted regulation:
1. Transcription factors without a cited paper, each regulates transcription of [this gene product]: A0A8I5ZMQ8, Mitf [PAZAR, DoRothEA confidence D]

Target: A6KH90
Identifier: A6KH90